Secondary metabolism > terpenoids > carotenoid biosynthesis > carotenes > lycopene beta cyclase (LCY-b)
Hordeum vulgare, MapMan bin assignment (PLAZA 5.0)

Identifier: 9.1.6.1.6
Parent bin: Secondary metabolism > terpenoids > carotenoid biosynthesis > carotenes

Genes assigned to this bin (1):
- Horvu_MOREX_6H01G232300
